MapMan bin: Lipid metabolism > glycerolipid metabolism > phosphatidylethanolamine biosynthesis > CDP-ethanolamine pathway
Species: Lotus japonicus
Database: MapMan bin assignment (MapMan store resource 543)
Identifier: 5.2.4.1
Parent bin: Lipid metabolism > glycerolipid metabolism > phosphatidylethanolamine biosynthesis
Child terms with annotated genes: Lipid metabolism > glycerolipid metabolism > phosphatidylethanolamine biosynthesis > CDP-ethanolamine pathway > serine decarboxylase (1); Lipid metabolism > glycerolipid metabolism > phosphatidylethanolamine biosynthesis > CDP-ethanolamine pathway > ethanolamine kinase (1); Lipid metabolism > glycerolipid metabolism > phosphatidylethanolamine biosynthesis > CDP-ethanolamine pathway > CTP:phosphorylethanolamine cytidylyltransferase (2); Lipid metabolism > glycerolipid metabolism > phosphatidylethanolamine biosynthesis > CDP-ethanolamine pathway > aminoalcohol phosphotransferase (1)

Lipid metabolism > glycerolipid metabolism > phosphatidylethanolamine biosynthesis > CDP-ethanolamine pathway > serine decarboxylase (1):
lotjagi6g1v0355800

Lipid metabolism > glycerolipid metabolism > phosphatidylethanolamine biosynthesis > CDP-ethanolamine pathway > ethanolamine kinase (1):
lotjagi1g1v0200400

Lipid metabolism > glycerolipid metabolism > phosphatidylethanolamine biosynthesis > CDP-ethanolamine pathway > CTP:phosphorylethanolamine cytidylyltransferase (2):
- lotjagi1g1v0461600
- lotjagi4g1v0440000

Lipid metabolism > glycerolipid metabolism > phosphatidylethanolamine biosynthesis > CDP-ethanolamine pathway > aminoalcohol phosphotransferase (1):
lotjagi2g1v0286100
